Organism: Phoenicopterus ruber ruber. Proteins placed by automatic annotation (unreviewed entries).

Member: long-chain-acyl-CoA dehydrogenase (EC 1.3.8.8). Genes: N337_07882 (A0A091U538)
  hexanoyl-CoA + oxidized [electron-transfer flavoprotein] + H(+) = (2E)-hexenoyl-CoA + reduced [electron-transfer flavoprotein] [RHEA:43464]
  oxidized [electron-transfer flavoprotein] + hexadecanoyl-CoA + H(+) = (2E)-hexadecenoyl-CoA + reduced [electron-transfer flavoprotein] [RHEA:43448]
  tetradecanoyl-CoA + oxidized [electron-transfer flavoprotein] + H(+) = (2E)-tetradecenoyl-CoA + reduced [electron-transfer flavoprotein] [RHEA:47316]
  dodecanoyl-CoA + oxidized [electron-transfer flavoprotein] + H(+) = (2E)-dodecenoyl-CoA + reduced [electron-transfer flavoprotein] [RHEA:47296]
  decanoyl-CoA + oxidized [electron-transfer flavoprotein] + H(+) = (2E)-decenoyl-CoA + reduced [electron-transfer flavoprotein] [RHEA:48176]
  octanoyl-CoA + oxidized [electron-transfer flavoprotein] + H(+) = (2E)-octenoyl-CoA + reduced [electron-transfer flavoprotein] [RHEA:48180]
  octadecanoyl-CoA + oxidized [electron-transfer flavoprotein] + H(+) = (2E)-octadecenoyl-CoA + reduced [electron-transfer flavoprotein] [RHEA:47240]
  eicosanoyl-CoA + oxidized [electron-transfer flavoprotein] + H(+) = (2E)-eicosenoyl-CoA + reduced [electron-transfer flavoprotein] [RHEA:47236]
  a long-chain 2,3-saturated fatty acyl-CoA + oxidized [electron-transfer flavoprotein] + H(+) = a long-chain (2E)-enoyl-CoA + reduced [electron-transfer flavoprotein] [RHEA:17721]
  oxidized [electron-transfer flavoprotein] + (9Z)-octadecenoyl-CoA + H(+) = (2E,9Z)-octadecadienoyl-CoA + reduced [electron-transfer flavoprotein] [RHEA:47300]
  docosanoyl-CoA + oxidized [electron-transfer flavoprotein] + H(+) = (2E)-docosenoyl-CoA + reduced [electron-transfer flavoprotein] [RHEA:47228]
  (5Z)-tetradecenoyl-CoA + oxidized [electron-transfer flavoprotein] + H(+) = (2E,5Z)-tetradecadienoyl-CoA + reduced [electron-transfer flavoprotein] [RHEA:47448]
  tetracosanoyl-CoA + oxidized [electron-transfer flavoprotein] + H(+) = (2E)-tetracosenoyl-CoA + reduced [electron-transfer flavoprotein] [RHEA:47232]

Pathway: mitochondrial fatty acid beta-oxidation (lipid metabolism) in Phoenicopterus ruber ruber.
